A KEGG organism pathway
Organism: Desulfovibrio mangrovi (Prokaryotes > Bacteria > Thermodesulfobacteriota > Desulfovibrio)
Genes are placed on KEGG's reference pathway by orthology. The organism may not use every step.
Only part of this genome's gene assignments is listed here.

## Interactions and regulation (reference wiring, genes placed by orthology)
Key: -> activation, -| inhibition, => induced expression, =| repressed expression, --- binding, -+- dissociation, ..> indirect effect, -/- lost interaction, ... state change.
thiS -> thiF/N1030_02910 [thiF]

## Genes
mnmA (N1030_09560): tRNA 2-thiouridine(34) synthase MnmA [K00566; EC 2.8.1.13]
thiF (N1030_02265): sulfur carrier protein ThiS adenylyltransferase ThiF [K03148; EC 2.7.7.73]
N1030_02910: ThiF family adenylyltransferase [K03148; EC 2.7.7.73]
thiS (N1030_02250): sulfur carrier protein [K03154]
moaC (N1030_12670): cyclic pyranopterin monophosphate synthase MoaC [K03637; EC 4.6.1.17]
moaA (N1030_16835): GTP 3',8-cyclase MoaA [K03639; EC 4.1.99.22]
nifS (N1030_09830): cysteine desulfurase NifS [K04487; EC 2.8.1.7]

Name of this pathway: Sulfur relay system - Desulfovibrio mangrovi
KEGG pathway psyf04122
Class: Genetic Information Processing > Folding, sorting and degradation
